MapMan bin: RNA processing > RNA modification > histidine-tRNA maturation > histidine-tRNA guanylyltransferase (ICA)
Species: Brassica rapa
Database: MapMan bin assignment (PLAZA 5.0)
Identifier: 16.5.10.1
Parent bin: RNA processing > RNA modification > histidine-tRNA maturation

Genes assigned to this bin (2):
- BraA05t20324Z
- BraA03t11042Z
